Pathway: Cationic antimicrobial peptide (CAMP) resistance - Octadecabacter temperatus
KEGG pathway otm01503
Organism: Octadecabacter temperatus (Prokaryotes > Bacteria > Alphaproteobacteria > Octadecabacter)
Genes are placed on KEGG's reference pathway by orthology. The organism may not use every step.
Class: Human Diseases > Drug resistance: antimicrobial

Cationic antimicrobial peptides (CAMPs) play an important role in host defense against microbial infection and are key components of the innate immune response. These are found among all classes of life ranging from prokaryotes to humans. In addition to the natural peptides, thousands of synthetic variants have been produced. CAMPs weaken the integrity of the bacterial inner and outer membranes and subsequently kill bacterial cells. On the other hand, bacteria have developed a number of mechanisms against CAMPs. These resistance mechanisms include decreased affinity to CAMPs by substitution of anionic cell surface constituents with cationic molecules; biosynthesis and crosslinking of cell envelope components; external trapping mechanisms that bind or neutralize the CAMPs by direct secretion of proteins, or the release of CAMPs binding molecules from the host cell surface; membrane efflux pumps; and production of peptidases.

Interactions and regulation (reference wiring, genes placed by orthology):
* Key: -> activation, -| inhibition, => induced expression, =| repressed expression, --- binding, -+- dissociation, ..> indirect effect, -/- lost interaction, ... state change.
* prtB -| LL-37
* lpxA -> KDO2-lipid A

Genes:
* prtB (OSB_33270): Serralysin B precursor [K01406; EC 3.4.24.40]
* amiC_3 (OSB_17230): N-acetylmuramoyl-L-alanine amidase AmiC precursor [K01448; EC 3.5.1.28]
* erfK_2 (OSB_30190): putative L,D-transpeptidase ErfK/SrfK precursor [K19236]
* degP1 (OSB_10440): putative periplasmic serine endoprotease DegP-like precursor [K04771; EC 3.4.21.107]
* bepC (OSB_08230): Outer membrane efflux protein BepC precursor [K12340]
* lpxA (OSB_13940): Acyl-[acyl-carrier-protein]--UDP-N-acetylglucosamine O-acyltransferase [K00677; EC 2.3.1.129]
* mprF (OSB_17750): Phosphatidylglycerol lysyltransferase [K14205; EC 2.3.2.3]
